Coenzyme metabolism > iron-sulfur cluster assembly machinery > mitochondrial ISC system > assembly phase > assembly factor (ISD11)
Lupinus albus, MapMan bin assignment (PLAZA 5.0)

Identifier: 7.11.2.1.4
Parent bin: Coenzyme metabolism > iron-sulfur cluster assembly machinery > mitochondrial ISC system > assembly phase

Genes assigned to this bin (1):
- Lalb_Chr10g0093091
